L-asparagine biosynthesis in Anaerobranca californiensis DSM 14826

Class: Amino-acid biosynthesis. Proteins placed by automatic annotation (unreviewed entries).

Sub-pathway: L-asparagine from L-aspartate (ammonia route)
Step 1 of 1: aspartate--ammonia ligase (EC 6.3.1.1). Genes: asnA (SAMN02745227_01887, A0A1M6QWS9)
  L-aspartate + NH4(+) + ATP = L-asparagine + AMP + diphosphate + H(+) [RHEA:11372]
